Bacteriochlorophyll biosynthesis (light-independent) in Belnapia rosea

Class: Porphyrin-containing compound metabolism. Proteins placed by automatic annotation (unreviewed entries).

Member: ferredoxin:protochlorophyllide reductase (ATP-dependent) (EC 1.3.7.7). Genes: bchN (SAMN04487779_101422, A0A1G6YDQ8), bchL (SAMN04487779_101425, A0A1G6YEZ3), bchB (SAMN04487779_101423, A0A1G6YFV8)
  chlorophyllide a + oxidized 2[4Fe-4S]-[ferredoxin] + 2 ADP + 2 phosphate = protochlorophyllide a + reduced 2[4Fe-4S]-[ferredoxin] + 2 ATP + 2 H2O [RHEA:28202]
Member: magnesium-protoporphyrin IX monomethyl ester (oxidative) cyclase (EC 1.14.13.81). Genes: acsF (SAMN04487779_101432, A0A1G6YE88)
  Mg-protoporphyrin IX 13-monomethyl ester + 3 NADPH + 3 O2 + 2 H(+) = 3,8-divinyl protochlorophyllide a + 3 NADP(+) + 5 H2O [RHEA:33235]
